Organism: Pseudaminobacter soli (ex Li et al. 2025). Proteins placed by automatic annotation (unreviewed entries).

Member: glutathione gamma-glutamate hydrolase (EC 3.4.19.13); gamma-glutamyltransferase (EC 2.3.2.2). Genes: ggt (C7I85_27380, A0A2P7RVX4)
  an S-substituted glutathione + H2O = an S-substituted L-cysteinylglycine + L-glutamate [RHEA:59468]
  an N-terminal (5-L-glutamyl)-[peptide] + an alpha-amino acid = 5-L-glutamyl amino acid + an N-terminal L-alpha-aminoacyl-[peptide] [RHEA:23904]
  glutathione + H2O = L-cysteinylglycine + L-glutamate [RHEA:28807]

Pathway: glutathione metabolism (sulfur metabolism) in Pseudaminobacter soli (ex Li et al. 2025).
